Lipoprotein biosynthesis (diacylglyceryl transfer) in Neptunomonas qingdaonensis

Class: Protein modification. Proteins placed by automatic annotation (unreviewed entries).

Member: phosphatidylglycerol--prolipoprotein diacylglyceryl transferase (EC 2.5.1.145). Genes: lgt (SAMN05216175_11853, A0A1I2VQ50)
  L-cysteinyl-[prolipoprotein] + a 1,2-diacyl-sn-glycero-3-phospho-(1'-sn-glycerol) = an S-1,2-diacyl-sn-glyceryl-L-cysteinyl-[prolipoprotein] + sn-glycerol 1-phosphate + H(+) [RHEA:56712]
